Polar auxin transport

Organism: Setaria viridis
Source: Plant Reactome R-SVI-8858053; GO: auxin polar transport (GO:0009926)

Inferred computationally, by protein orthology, from the curated rice pathway; names of forms and residue numbers follow that pathway's proteins.

Parent pathway: Auxin transport; Root gravitropism

Steps:

Step 1. Auxin efflux transport (plasma membrane)
Inputs: IAA(-) [cytosol]
Outputs: IAA(-) [periplasmic space]
Catalysed by: (PIN) Auxin efflux transporter [plasma membrane], auxin efflux transmembrane transporter activity
Where:
  IAA(-) = indole-3-acetate
  (PIN) Auxin efflux transporter = any of Homologues of PIN1d, LOC117851751, LOC117860117, LOC140222731
  Homologues of PIN1d = any of LOC117862587, LOC117866481

Members (5): LOC117851751, LOC117860117, LOC117862587, LOC117866481, LOC140222731